CTP biosynthesis via de novo pathway in Pseudothermotoga hypogea DSM 11164 = NBRC 106472

Class: Pyrimidine metabolism. Proteins placed by automatic annotation (unreviewed entries).

Sub-pathway: UDP from UMP (UMPK route)
Step 1 of 1: UMP kinase (EC 2.7.4.22). Genes: pyrH (AJ81_10800, A0A0X1KTH6)
  UMP + ATP = UDP + ADP [RHEA:24400]

Sub-pathway: CTP from UDP
Step 2 of 2: CTP synthase (glutamine hydrolyzing) (EC 6.3.4.2). Genes: pyrG (AJ81_03640, A0A0X1KQ70)
  UTP + L-glutamine + ATP + H2O = CTP + L-glutamate + ADP + phosphate + 2 H(+) [RHEA:26426]
